L-isoleucine biosynthesis in Streptomyces avermitilis MA-4680 = NBRC 14893

Class: Amino-acid biosynthesis. Proteins placed by automatic annotation (unreviewed entries).

Sub-pathway: 2-oxobutanoate from pyruvate
Step 1 of 3: (R)-citramalate synthase (EC 2.3.3.21). Genes: leuA1 (SAVERM_2710, Q82JP4)
  pyruvate + acetyl-CoA + H2O = (3R)-citramalate + CoA + H(+) [RHEA:19045]

Sub-pathway: L-isoleucine from 2-oxobutanoate
Step 1 of 4: acetolactate synthase (EC 2.2.1.6). Genes: ilvB1 (SAVERM_2733, Q82JM2), ilvN (SAVERM_2732, Q82JM3)
  2 pyruvate + H(+) = (2S)-2-acetolactate + CO2 [RHEA:25249]
Step 4 of 4: branched-chain-amino-acid transaminase (EC 2.6.1.42). Genes: ilvE2 (SAVERM_842, Q79ZQ8)
  L-isoleucine + 2-oxoglutarate = (S)-3-methyl-2-oxopentanoate + L-glutamate [RHEA:24801]
  L-leucine + 2-oxoglutarate = 4-methyl-2-oxopentanoate + L-glutamate [RHEA:18321]
  L-valine + 2-oxoglutarate = 3-methyl-2-oxobutanoate + L-glutamate [RHEA:24813]
Step 4 of 4: branched-chain-amino-acid transaminase (EC 2.6.1.42). Genes: ilvE (SAVERM_2717, Q82JN7)
  L-isoleucine + 2-oxoglutarate = (S)-3-methyl-2-oxopentanoate + L-glutamate [RHEA:24801]
  L-valine + 2-oxoglutarate = 3-methyl-2-oxobutanoate + L-glutamate [RHEA:24813]
  L-leucine + 2-oxoglutarate = 4-methyl-2-oxopentanoate + L-glutamate [RHEA:18321]
